UMP biosynthesis via salvage pathway in Caloenas nicobarica

Class: Pyrimidine metabolism. Proteins placed by automatic annotation (unreviewed entries).

Sub-pathway: UMP from uridine
Step 1 of 1: uridine/cytidine kinase (EC 2.7.1.48). Genes: Uckl1_0 (CALNIC_R10184, A0A7K6SKV6), Uckl1_1 (CALNIC_R00319, A0A7K6SP90), Uck2 (CALNIC_R13106, A0A7K6TBX9)
  uridine + ATP = UMP + ADP + H(+) [RHEA:16825]
  cytidine + ATP = CMP + ADP + H(+) [RHEA:24674]
Step 1 of 1: uridine/cytidine kinase (EC 2.7.1.48). Genes: Uck1 (CALNIC_R02838, A0A7K6T8F5)
  cytidine + ATP = CMP + ADP + H(+) [RHEA:24674]
  uridine + ATP = UMP + ADP + H(+) [RHEA:16825]

Sub-pathway: uracil from uridine (phosphorylase route)
Step 1 of 1: uridine phosphorylase (EC 2.4.2.3); pyrimidine-nucleoside phosphorylase (EC 2.4.2.2). Genes: Upp1 (CALNIC_R11491, A0A7K6SWQ9)
  uridine + phosphate = alpha-D-ribose 1-phosphate + uracil [RHEA:24388]
